Organism: Streptomyces paromomycinus. Proteins placed by automatic annotation (unreviewed entries).

Sub-pathway: (S)-allantoin from urate
Step 1 of 3: factor independent urate hydroxylase (EC 1.7.3.3). Genes: GKJPGBOP_01665 (A0A401VY69)
  urate + O2 + H2O = 5-hydroxyisourate + H2O2 [RHEA:21368]

Pathway: urate degradation (purine metabolism) in Streptomyces paromomycinus.
